Path2Models BMID000000142031: Tyrosine metabolism
Organism: Mycobacterium canettii (strain CIPT 140010059)
19 reactions and 12 genes.
The model assigns no subsystems; reactions are grouped by the KEGG pathway of their KEGG reaction, so a group may be only a fragment of its pathway. Arrows are two-way because the pipeline did not curate directions.

1. Succinate-semialdehyde:NADP+ oxidoreductase, EC 1.2.1.16, 1.2.1.79
   2 H(+) + succinate(2-) + NADPH ⇌ 4-oxobutanoate + H2O + NADP(+)  (intracellular)
   Genes: MCAN_RS01270 or MCAN_RS09120 or MetaCyc_GJCJ_244_MONOMER or MetaCyc_GJCJ_1757_MONOMER

2. Succinate-semialdehyde:NAD+ oxidoreductase, EC 1.2.1.16, 1.2.1.24
   2 H(+) + NADH(2-) + succinate(2-) ⇌ 4-oxobutanoate + H2O + NAD(+)  (intracellular)
   Genes: MCAN_RS01270 or MCAN_RS09120

3. 3,4-dihydroxyphenylethyleneglycol:NAD+ oxidoreductase, EC 1.1.1.1
   3,4-dihydroxyphenylethyleneglycol + NAD(+) ⇌ H(+) + NADH(2-) + 3,4-dihydroxymandelaldehyde  (intracellular)
   Genes: MCAN_RS03990 or MCAN_RS09800 or MCAN_RS16370

4. 4-[(1R)-2-Amino-1-hydroxyethyl]-1,2-benzenediol:oxygen oxidoreductase(deaminating)(flavin-containing), EC 1.4.3.4
   H(+) + H2O + dioxygen + noradrenaline ⇌ H(+) + NH4(+) + 3,4-dihydroxymandelaldehyde + hydrogen peroxide  (intracellular)
   Genes: MCAN_RS16760

5. 4-[(1R)-1-Hydroxy-2-(methylamino)ethyl]-1,2-benzenediol:oxygen oxidoreductase(deaminating)(flavin-containing), EC 1.4.3.4
   H2O + R-adrenaline + dioxygen ⇌ 3,4-dihydroxymandelaldehyde + hydrogen peroxide + methylammonium  (intracellular)
   Genes: MCAN_RS16760

6. L-Metanephrine:oxygen oxidoreductase (deaminating) (flavin-containing), EC 1.4.3.4
   H(+) + H2O + dioxygen + Metanephrine ⇌ H(+) + 3-methoxy-4-hydroxyphenylglycolaldehyde + hydrogen peroxide + methylammonium  (intracellular)
   Genes: MCAN_RS16760

7. L-Normetanephrine:oxygen oxidoreductase (deaminating) (copper-containing), EC 1.4.3.4
   H2O + dioxygen + L-Normetanephrine ⇌ NH4(+) + 3-methoxy-4-hydroxyphenylglycolaldehyde + hydrogen peroxide  (intracellular)
   Genes: MCAN_RS16760

8. 4-(2-Aminoethyl)-1,2-benzenediol:oxygen oxidoreductase(deaminating)(flavin-containing), EC 1.4.3.21, 1.4.3.4, 1.4.3.6, 1.4.9.2
   H2O + dopamine + dioxygen ⇌ 3,4-dihydroxyphenylacetaldehyde + NH4(+) + hydrogen peroxide  (intracellular)
   Genes: MCAN_RS16760

9. 3-Methoxytyramine:oxygen oxidoreductase (deaminating) (copper-containing), EC 1.4.3.4
   H2O + 3-methoxytyramine + dioxygen ⇌ NH4(+) + hydrogen peroxide + (4-hydroxy-3-methoxyphenyl)acetaldehyde  (intracellular)
   Genes: MCAN_RS16760

10. Tyramine:oxygen oxidoreductase(deaminating)(flavin-containing), EC 1.4.3.21, 1.4.3.22, 1.4.3.4, 1.4.3.6, 1.4.9.2
   H2O + dioxygen + tyramine ⇌ NH4(+) + hydrogen peroxide + (4-hydroxyphenyl)acetaldehyde  (intracellular)
   Genes: MCAN_RS16760

11. L-Tyrosine:oxygen oxidoreductase (deaminating), EC 1.4.3.2
   H(+) + H2O + dioxygen + L-tyrosine zwitterion ⇌ H(+) + NH4(+) + 3-(4-hydroxyphenyl)pyruvate + hydrogen peroxide  (intracellular)
   Genes: MCAN_RS08435 or cobC or hisC

12. L-tyrosine:2-oxoglutarate aminotransferase, EC 2.6.1.1, 2.6.1.5, 2.6.1.57, 2.6.1.9
   2-oxoglutarate + L-tyrosine zwitterion ⇌ 3-(4-hydroxyphenyl)pyruvate + L-glutamate  (intracellular)
   Genes: MCAN_RS08435 or cobC or hisC

13. L-tyrosine:pyruvate aminotransferase, EC 2.6.1.58
   pyruvate + L-tyrosine zwitterion ⇌ 3-(4-hydroxyphenyl)pyruvate + L-alanine zwitterion  (intracellular)
   Genes: MCAN_RS08435 or cobC or hisC

14. S-Adenosyl-L-methionine:catechol O-methyltransferase, EC 2.1.1.6
   2 H(+) + S-adenosyl-L-homocysteine + L-Normetanephrine ⇌ H(+) + S-adenosyl-L-methionine + noradrenaline  (intracellular)
   Genes: MCAN_RS08970

15. S-Adenosyl-L-methionine:catechol O-methyltransferase, EC 2.1.1.6
   2 H(+) + S-adenosyl-L-homocysteine + Metanephrine ⇌ H(+) + S-adenosyl-L-methionine + R-adrenaline  (intracellular)
   Genes: MCAN_RS08970

16. S-Adenosyl-L-methionine:catechol O-methyltransferase, EC 2.1.1.6
   2 H(+) + S-adenosyl-L-homocysteine + vanillylmandelate ⇌ H(+) + S-adenosyl-L-methionine + 3,4-dihydroxymandelate  (intracellular)
   Genes: MCAN_RS08970

17. S-Adenosyl-L-methionine:catechol O-methyltransferase, EC 2.1.1.6
   H(+) + S-adenosyl-L-homocysteine + 3-methoxy-4-hydroxyphenylglycol ⇌ S-adenosyl-L-methionine + 3,4-dihydroxyphenylethyleneglycol  (intracellular)
   Genes: MCAN_RS08970

18. S-Adenosyl-L-methionine:catechol O-methyltransferase, EC 2.1.1.6
   H(+) + S-adenosyl-L-homocysteine + homovanillate ⇌ S-adenosyl-L-methionine + (3,4-dihydroxyphenyl)acetate  (intracellular)
   Genes: MCAN_RS08970

19. S-Adenosyl-L-methionine:catechol O-methyltransferase, EC 2.1.1.6
   H(+) + S-adenosyl-L-homocysteine + 3-methoxytyramine ⇌ S-adenosyl-L-methionine + dopamine  (intracellular)
   Genes: MCAN_RS08970